Malonyl-CoA biosynthesis in Luteimonas salinisoli

Class: Lipid metabolism. Proteins placed by automatic annotation (unreviewed entries).

Sub-pathway: malonyl-CoA from acetyl-CoA
Step 1 of 1: biotin carboxylase (EC 6.3.4.14). Genes: accC (H0E84_01585, A0A853J8N1)
  N(6)-biotinyl-L-lysyl-[protein] + hydrogencarbonate + ATP = N(6)-carboxybiotinyl-L-lysyl-[protein] + ADP + phosphate + H(+) [RHEA:13501]
Step 1 of 1: acetyl-CoA carboxytransferase (EC 2.1.3.15). Genes: accD (H0E84_06830, A0A853JA51), accA (H0E84_16870, A0A853JFB4)
  N(6)-carboxybiotinyl-L-lysyl-[protein] + acetyl-CoA = N(6)-biotinyl-L-lysyl-[protein] + malonyl-CoA [RHEA:54728]
